Sulfur metabolism - Papilio polytes (common Mormon)
KEGG pathway ppot00920
Organism: Papilio polytes (common Mormon) (Eukaryotes > Animals > Insects > Lepidoptera)
Genes are placed on KEGG's reference pathway by orthology. The organism may not use every step.
Class: Metabolism > Energy metabolism

[Reactions]
Sulfate <=> Adenylyl sulfate. ATP + Sulfate <=> Diphosphate + Adenylyl sulfate (R00529, EC 2.7.7.4). Catalysed by 3'-phosphoadenosine 5'-phosphosulfate synthase: Papss (106101957).
Adenylyl sulfate => 3'-Phosphoadenylyl sulfate. ATP + Adenylyl sulfate <=> ADP + 3'-Phosphoadenylyl sulfate (R00509, EC 2.7.1.25). Catalysed by 3'-phosphoadenosine 5'-phosphosulfate synthase: Papss.
O-Acetyl-L-serine + Hydrogen sulfide => L-Cysteine. O-Acetyl-L-serine + Hydrogen sulfide <=> L-Cysteine + Acetate (R00897, EC 2.5.1.47). Catalysed by cysteine synthase: 106104579, 106104687.
3'-Phosphoadenylyl sulfate => Adenylyl sulfate. 3'-Phosphoadenylyl sulfate + H2O <=> Adenylyl sulfate + Orthophosphate (R00508, EC 3.1.3.7). Catalysed by 3'(2'), 5'-bisphosphate nucleotidase: 106101038; Golgi-resident PAP phosphatase: 106101708.
Sulfite => Sulfate. Sulfite + Oxygen + H2O <=> Sulfate + Hydrogen peroxide (R00533, EC 1.8.3.1). Catalysed by sulfite oxidase: shop (106099309).
Hydrogen sulfide => S-Sulfanylglutathione. Hydrogen sulfide + Glutathione + Quinone <=> S-Sulfanylglutathione + Hydroquinone (R11929, EC 1.8.5.8). Catalysed by eukaryotic sulfide quinone oxidoreductase: Sqor (106107436).
S-Sulfanylglutathione => Sulfite. S-Sulfanylglutathione + Oxygen + H2O <=> Glutathione + Sulfite (R08678, EC 1.13.11.18). Catalysed by sulfur dioxygenase: 106108791.
Methanethiol => Hydrogen sulfide. Methanethiol + Oxygen + H2O <=> Hydrogen sulfide + Formaldehyde + Hydrogen peroxide (R01851, EC 1.8.3.4). Catalysed by methanethiol oxidase: 106104659.
